Organism: Humulus lupulus
Source: PlantRegMap (part 3 of 3)
Method: promoter scan with the factor's binding motif, no further support

Genes with the motif in their promoter, continued:
HL.SW.v1.0.G027110, HL.SW.v1.0.G027430, HL.SW.v1.0.G019781, HL.SW.v1.0.G041263, HL.SW.v1.0.G028559, HL.SW.v1.0.G032458, HL.SW.v1.0.G022678, HL.SW.v1.0.G013090, HL.SW.v1.0.G003168, HL.SW.v1.0.G044060, HL.SW.v1.0.G007956, HL.SW.v1.0.G027730, HL.SW.v1.0.G008067, HL.SW.v1.0.G039227, HL.SW.v1.0.G038796, HL.SW.v1.0.G026876, HL.SW.v1.0.G017303, HL.SW.v1.0.G031486, HL.SW.v1.0.G031377, HL.SW.v1.0.G028819, HL.SW.v1.0.G033881, HL.SW.v1.0.G031378, HL.SW.v1.0.G003647, HL.SW.v1.0.G024300, HL.SW.v1.0.G042866,
HL.SW.v1.0.G040521, HL.SW.v1.0.G000163, HL.SW.v1.0.G010900, HL.SW.v1.0.G011459, HL.SW.v1.0.G021359, HL.SW.v1.0.G028966, HL.SW.v1.0.G024689, HL.SW.v1.0.G017538, HL.SW.v1.0.G025176, HL.SW.v1.0.G008961, HL.SW.v1.0.G045009, HL.SW.v1.0.G017845, HL.SW.v1.0.G029624, HL.SW.v1.0.G024064, HL.SW.v1.0.G041621, HL.SW.v1.0.G004425, HL.SW.v1.0.G025716, HL.SW.v1.0.G023966, HL.SW.v1.0.G024678, HL.SW.v1.0.G001117, HL.SW.v1.0.G034580, HL.SW.v1.0.G025026, HL.SW.v1.0.G042910, HL.SW.v1.0.G017769, HL.SW.v1.0.G001796,
HL.SW.v1.0.G033858, HL.SW.v1.0.G045474, HL.SW.v1.0.G039932, HL.SW.v1.0.G022739, HL.SW.v1.0.G044622, HL.SW.v1.0.G021134, HL.SW.v1.0.G016299, HL.SW.v1.0.G046005, HL.SW.v1.0.G013745, HL.SW.v1.0.G041250, HL.SW.v1.0.G017611, HL.SW.v1.0.G029328, HL.SW.v1.0.G017913, HL.SW.v1.0.G034797, HL.SW.v1.0.G042646, HL.SW.v1.0.G019220, HL.SW.v1.0.G040887, HL.SW.v1.0.G044476, HL.SW.v1.0.G046724, HL.SW.v1.0.G029947, HL.SW.v1.0.G018211, HL.SW.v1.0.G011339, HL.SW.v1.0.G008015, HL.SW.v1.0.G005465, HL.SW.v1.0.G038882,
HL.SW.v1.0.G020122, HL.SW.v1.0.G038293, HL.SW.v1.0.G016777, HL.SW.v1.0.G015503, HL.SW.v1.0.G039250, HL.SW.v1.0.G006258, HL.SW.v1.0.G008708, HL.SW.v1.0.G042586, HL.SW.v1.0.G039199, HL.SW.v1.0.G016695, HL.SW.v1.0.G036939, HL.SW.v1.0.G023803, HL.SW.v1.0.G029470, HL.SW.v1.0.G003371, HL.SW.v1.0.G024825, HL.SW.v1.0.G007998, HL.SW.v1.0.G037930, HL.SW.v1.0.G036832, HL.SW.v1.0.G043893, HL.SW.v1.0.G018496, HL.SW.v1.0.G013395, HL.SW.v1.0.G019152, HL.SW.v1.0.G024184, HL.SW.v1.0.G035391, HL.SW.v1.0.G012814,
HL.SW.v1.0.G040713, HL.SW.v1.0.G045727, HL.SW.v1.0.G025283, HL.SW.v1.0.G016132, HL.SW.v1.0.G042469, HL.SW.v1.0.G024728, HL.SW.v1.0.G037894, HL.SW.v1.0.G042788, HL.SW.v1.0.G024398, HL.SW.v1.0.G007103, HL.SW.v1.0.G004757, HL.SW.v1.0.G025222, HL.SW.v1.0.G045039, HL.SW.v1.0.G026992, HL.SW.v1.0.G007254, HL.SW.v1.0.G033119, HL.SW.v1.0.G032417, HL.SW.v1.0.G035349, HL.SW.v1.0.G039707, HL.SW.v1.0.G007939, HL.SW.v1.0.G022891, HL.SW.v1.0.G025385, HL.SW.v1.0.G023500, HL.SW.v1.0.G012148, HL.SW.v1.0.G040025,
HL.SW.v1.0.G000908, HL.SW.v1.0.G027627, HL.SW.v1.0.G004391, HL.SW.v1.0.G028076, HL.SW.v1.0.G007509, HL.SW.v1.0.G012639, HL.SW.v1.0.G000588, HL.SW.v1.0.G011244, HL.SW.v1.0.G046482, HL.SW.v1.0.G036665, HL.SW.v1.0.G020329, HL.SW.v1.0.G043354, HL.SW.v1.0.G037312, HL.SW.v1.0.G044078, HL.SW.v1.0.G035112, HL.SW.v1.0.G025498, HL.SW.v1.0.G043942, HL.SW.v1.0.G032831, HL.SW.v1.0.G023058, HL.SW.v1.0.G003711, HL.SW.v1.0.G004574, HL.SW.v1.0.G021341, HL.SW.v1.0.G004585, HL.SW.v1.0.G013000, HL.SW.v1.0.G045606,
HL.SW.v1.0.G025746, HL.SW.v1.0.G004979, HL.SW.v1.0.G023447, HL.SW.v1.0.G032587, HL.SW.v1.0.G004215, HL.SW.v1.0.G006631, HL.SW.v1.0.G004121, HL.SW.v1.0.G002060, HL.SW.v1.0.G010595, HL.SW.v1.0.G029652, HL.SW.v1.0.G010222, HL.SW.v1.0.G011902, HL.SW.v1.0.G006259, HL.SW.v1.0.G026966, HL.SW.v1.0.G004962, HL.SW.v1.0.G017133, HL.SW.v1.0.G043526, HL.SW.v1.0.G017558, HL.SW.v1.0.G004969, HL.SW.v1.0.G026349, HL.SW.v1.0.G023894, HL.SW.v1.0.G039995, HL.SW.v1.0.G038792, HL.SW.v1.0.G043422, HL.SW.v1.0.G017639,
HL.SW.v1.0.G003304, HL.SW.v1.0.G016282, HL.SW.v1.0.G021965, HL.SW.v1.0.G029613, HL.SW.v1.0.G020717, HL.SW.v1.0.G040008, HL.SW.v1.0.G033661, HL.SW.v1.0.G019151, HL.SW.v1.0.G000790, HL.SW.v1.0.G010083, HL.SW.v1.0.G026689, HL.SW.v1.0.G011040, HL.SW.v1.0.G000827, HL.SW.v1.0.G040766, HL.SW.v1.0.G046466, HL.SW.v1.0.G021873, HL.SW.v1.0.G016379, HL.SW.v1.0.G029927, HL.SW.v1.0.G036078, HL.SW.v1.0.G015256, HL.SW.v1.0.G022588, HL.SW.v1.0.G036397, HL.SW.v1.0.G010530, HL.SW.v1.0.G019749, HL.SW.v1.0.G021323,
HL.SW.v1.0.G004703, HL.SW.v1.0.G039166, HL.SW.v1.0.G025146, HL.SW.v1.0.G037515, HL.SW.v1.0.G006860, HL.SW.v1.0.G000776, HL.SW.v1.0.G027903, HL.SW.v1.0.G038759, HL.SW.v1.0.G024628, HL.SW.v1.0.G017054, HL.SW.v1.0.G037241, HL.SW.v1.0.G028570, HL.SW.v1.0.G018406, HL.SW.v1.0.G030813, HL.SW.v1.0.G038845, HL.SW.v1.0.G013373, HL.SW.v1.0.G007546, HL.SW.v1.0.G013079, HL.SW.v1.0.G002809, HL.SW.v1.0.G019301, HL.SW.v1.0.G005135, HL.SW.v1.0.G026314, HL.SW.v1.0.G009692, HL.SW.v1.0.G045289, HL.SW.v1.0.G033509,
HL.SW.v1.0.G010596, HL.SW.v1.0.G017944, HL.SW.v1.0.G003027, HL.SW.v1.0.G035626, HL.SW.v1.0.G036585, HL.SW.v1.0.G034248, HL.SW.v1.0.G010811, HL.SW.v1.0.G032578, HL.SW.v1.0.G025221, HL.SW.v1.0.G044302, HL.SW.v1.0.G022269, HL.SW.v1.0.G009900, HL.SW.v1.0.G031105, HL.SW.v1.0.G006031, HL.SW.v1.0.G028020, HL.SW.v1.0.G038586, HL.SW.v1.0.G045364, HL.SW.v1.0.G028756, HL.SW.v1.0.G010297, HL.SW.v1.0.G000516, HL.SW.v1.0.G027723, HL.SW.v1.0.G040625, HL.SW.v1.0.G018425, HL.SW.v1.0.G034745, HL.SW.v1.0.G012411,
HL.SW.v1.0.G041045, HL.SW.v1.0.G002576, HL.SW.v1.0.G021973, HL.SW.v1.0.G022552, HL.SW.v1.0.G011726, HL.SW.v1.0.G011446, HL.SW.v1.0.G004834, HL.SW.v1.0.G005214, HL.SW.v1.0.G016080, HL.SW.v1.0.G000056, HL.SW.v1.0.G029292, HL.SW.v1.0.G045455, HL.SW.v1.0.G037381, HL.SW.v1.0.G038869, HL.SW.v1.0.G020451, HL.SW.v1.0.G005395, HL.SW.v1.0.G025768, HL.SW.v1.0.G022634, HL.SW.v1.0.G013097, HL.SW.v1.0.G005968, HL.SW.v1.0.G012316, HL.SW.v1.0.G004017, HL.SW.v1.0.G032353, HL.SW.v1.0.G025475, HL.SW.v1.0.G046216,
HL.SW.v1.0.G029237, HL.SW.v1.0.G033116, HL.SW.v1.0.G010598, HL.SW.v1.0.G034892, HL.SW.v1.0.G038671, HL.SW.v1.0.G015296, HL.SW.v1.0.G009200, HL.SW.v1.0.G007591, HL.SW.v1.0.G001011, HL.SW.v1.0.G018065, HL.SW.v1.0.G031034, HL.SW.v1.0.G034680, HL.SW.v1.0.G022079, HL.SW.v1.0.G024768, HL.SW.v1.0.G005861, HL.SW.v1.0.G012901, HL.SW.v1.0.G008222, HL.SW.v1.0.G002811, HL.SW.v1.0.G039202, HL.SW.v1.0.G018459, HL.SW.v1.0.G038358, HL.SW.v1.0.G039129, HL.SW.v1.0.G005886, HL.SW.v1.0.G001715, HL.SW.v1.0.G019528,
HL.SW.v1.0.G025697, HL.SW.v1.0.G039291, HL.SW.v1.0.G018880, HL.SW.v1.0.G046638, HL.SW.v1.0.G041042, HL.SW.v1.0.G021276, HL.SW.v1.0.G045847, HL.SW.v1.0.G018055, HL.SW.v1.0.G033680, HL.SW.v1.0.G031796, HL.SW.v1.0.G006153, HL.SW.v1.0.G019087, HL.SW.v1.0.G028389, HL.SW.v1.0.G025247, HL.SW.v1.0.G010708, HL.SW.v1.0.G022996, HL.SW.v1.0.G037106, HL.SW.v1.0.G042205, HL.SW.v1.0.G022861, HL.SW.v1.0.G016300, HL.SW.v1.0.G022966, HL.SW.v1.0.G032491, HL.SW.v1.0.G037476, HL.SW.v1.0.G044623, HL.SW.v1.0.G022118,
HL.SW.v1.0.G030755, HL.SW.v1.0.G027025, HL.SW.v1.0.G003619, HL.SW.v1.0.G003354, HL.SW.v1.0.G034302, HL.SW.v1.0.G003386, HL.SW.v1.0.G016763, HL.SW.v1.0.G044489, HL.SW.v1.0.G012223, HL.SW.v1.0.G033958, HL.SW.v1.0.G023469, HL.SW.v1.0.G009457, HL.SW.v1.0.G038025, HL.SW.v1.0.G001437, HL.SW.v1.0.G040186, HL.SW.v1.0.G019522, HL.SW.v1.0.G010992, HL.SW.v1.0.G023113, HL.SW.v1.0.G001396, HL.SW.v1.0.G041229, HL.SW.v1.0.G008925, HL.SW.v1.0.G001672, HL.SW.v1.0.G013978, HL.SW.v1.0.G006406, HL.SW.v1.0.G015453,
HL.SW.v1.0.G006335, HL.SW.v1.0.G022289, HL.SW.v1.0.G040894, HL.SW.v1.0.G035153, HL.SW.v1.0.G018892, HL.SW.v1.0.G012635, HL.SW.v1.0.G002897, HL.SW.v1.0.G007268, HL.SW.v1.0.G028918, HL.SW.v1.0.G041083, HL.SW.v1.0.G008788, HL.SW.v1.0.G004307, HL.SW.v1.0.G022625, HL.SW.v1.0.G014595, HL.SW.v1.0.G046464, HL.SW.v1.0.G034945, HL.SW.v1.0.G042820, HL.SW.v1.0.G002069, HL.SW.v1.0.G025031, HL.SW.v1.0.G045255, HL.SW.v1.0.G009048, HL.SW.v1.0.G030868, HL.SW.v1.0.G041887, HL.SW.v1.0.G014450, HL.SW.v1.0.G030385,
HL.SW.v1.0.G014745, HL.SW.v1.0.G044909, HL.SW.v1.0.G040780, HL.SW.v1.0.G025708, HL.SW.v1.0.G032031, HL.SW.v1.0.G034687, HL.SW.v1.0.G031526, HL.SW.v1.0.G033804, HL.SW.v1.0.G034395, HL.SW.v1.0.G019643, HL.SW.v1.0.G041508, HL.SW.v1.0.G024515, HL.SW.v1.0.G041410, HL.SW.v1.0.G009188, HL.SW.v1.0.G032554, HL.SW.v1.0.G038772, HL.SW.v1.0.G029088, HL.SW.v1.0.G008707, HL.SW.v1.0.G040989, HL.SW.v1.0.G043993, HL.SW.v1.0.G043198, HL.SW.v1.0.G040126, HL.SW.v1.0.G045036, HL.SW.v1.0.G013723, HL.SW.v1.0.G045358,
HL.SW.v1.0.G016639, HL.SW.v1.0.G021839, HL.SW.v1.0.G037133, HL.SW.v1.0.G012074, HL.SW.v1.0.G040016, HL.SW.v1.0.G011070, HL.SW.v1.0.G040002, HL.SW.v1.0.G018667, HL.SW.v1.0.G018216, HL.SW.v1.0.G044239, HL.SW.v1.0.G033993, HL.SW.v1.0.G026564, HL.SW.v1.0.G012034, HL.SW.v1.0.G003596, HL.SW.v1.0.G020748, HL.SW.v1.0.G035059, HL.SW.v1.0.G019984, HL.SW.v1.0.G003024, HL.SW.v1.0.G021124, HL.SW.v1.0.G038537, HL.SW.v1.0.G038552, HL.SW.v1.0.G009618, HL.SW.v1.0.G017917, HL.SW.v1.0.G008133, HL.SW.v1.0.G034932,
HL.SW.v1.0.G000680, HL.SW.v1.0.G004407, HL.SW.v1.0.G001292, HL.SW.v1.0.G011729, HL.SW.v1.0.G015155, HL.SW.v1.0.G041323, HL.SW.v1.0.G017232, HL.SW.v1.0.G001412, HL.SW.v1.0.G027768, HL.SW.v1.0.G001972, HL.SW.v1.0.G045573, HL.SW.v1.0.G038678, HL.SW.v1.0.G025916, HL.SW.v1.0.G043611, HL.SW.v1.0.G021571, HL.SW.v1.0.G040781, HL.SW.v1.0.G017203, HL.SW.v1.0.G003188, HL.SW.v1.0.G032223, HL.SW.v1.0.G035367, HL.SW.v1.0.G004364, HL.SW.v1.0.G037084, HL.SW.v1.0.G000088, HL.SW.v1.0.G011428, HL.SW.v1.0.G025343,
HL.SW.v1.0.G027793, HL.SW.v1.0.G007962, HL.SW.v1.0.G009224, HL.SW.v1.0.G036567, HL.SW.v1.0.G000062, HL.SW.v1.0.G014375, HL.SW.v1.0.G037583, HL.SW.v1.0.G029745, HL.SW.v1.0.G023287, HL.SW.v1.0.G004006, HL.SW.v1.0.G027798, HL.SW.v1.0.G037895, HL.SW.v1.0.G008732, HL.SW.v1.0.G043884, HL.SW.v1.0.G008237, HL.SW.v1.0.G004860, HL.SW.v1.0.G007659, HL.SW.v1.0.G017372, HL.SW.v1.0.G038706, HL.SW.v1.0.G002904, HL.SW.v1.0.G004359, HL.SW.v1.0.G024671, HL.SW.v1.0.G036679, HL.SW.v1.0.G013693, HL.SW.v1.0.G013214,
HL.SW.v1.0.G001574, HL.SW.v1.0.G007371, HL.SW.v1.0.G024104, HL.SW.v1.0.G037240, HL.SW.v1.0.G010659, HL.SW.v1.0.G002146, HL.SW.v1.0.G036891, HL.SW.v1.0.G041568, HL.SW.v1.0.G025512, HL.SW.v1.0.G019816, HL.SW.v1.0.G012213, HL.SW.v1.0.G025089, HL.SW.v1.0.G000721, HL.SW.v1.0.G005694, HL.SW.v1.0.G018051, HL.SW.v1.0.G043182, HL.SW.v1.0.G040248, HL.SW.v1.0.G014560, HL.SW.v1.0.G038418, HL.SW.v1.0.G041753, HL.SW.v1.0.G037034, HL.SW.v1.0.G018971, HL.SW.v1.0.G005931, HL.SW.v1.0.G026945, HL.SW.v1.0.G033973,
HL.SW.v1.0.G010344, HL.SW.v1.0.G014911, HL.SW.v1.0.G044645, HL.SW.v1.0.G004263, HL.SW.v1.0.G019109, HL.SW.v1.0.G043329, HL.SW.v1.0.G030838, HL.SW.v1.0.G005455, HL.SW.v1.0.G020602, HL.SW.v1.0.G043058, HL.SW.v1.0.G007708, HL.SW.v1.0.G031233, HL.SW.v1.0.G009266, HL.SW.v1.0.G015779, HL.SW.v1.0.G000253, HL.SW.v1.0.G024510, HL.SW.v1.0.G031426, HL.SW.v1.0.G024932, HL.SW.v1.0.G028369, HL.SW.v1.0.G015734, HL.SW.v1.0.G006568, HL.SW.v1.0.G017870, HL.SW.v1.0.G004438, HL.SW.v1.0.G029855, HL.SW.v1.0.G015432,
HL.SW.v1.0.G032746, HL.SW.v1.0.G021924, HL.SW.v1.0.G038349, HL.SW.v1.0.G023598, HL.SW.v1.0.G027147, HL.SW.v1.0.G012281, HL.SW.v1.0.G000136, HL.SW.v1.0.G008510, HL.SW.v1.0.G045098, HL.SW.v1.0.G008171, HL.SW.v1.0.G005233, HL.SW.v1.0.G025367, HL.SW.v1.0.G038313, HL.SW.v1.0.G028043, HL.SW.v1.0.G031410, HL.SW.v1.0.G026294, HL.SW.v1.0.G038649, HL.SW.v1.0.G041998, HL.SW.v1.0.G032560, HL.SW.v1.0.G006531, HL.SW.v1.0.G014427, HL.SW.v1.0.G001009, HL.SW.v1.0.G027507, HL.SW.v1.0.G043374, HL.SW.v1.0.G037773,
HL.SW.v1.0.G028351, HL.SW.v1.0.G035031, HL.SW.v1.0.G020745, HL.SW.v1.0.G036299, HL.SW.v1.0.G017023, HL.SW.v1.0.G028011, HL.SW.v1.0.G016155, HL.SW.v1.0.G012444, HL.SW.v1.0.G024048, HL.SW.v1.0.G039086, HL.SW.v1.0.G026548, HL.SW.v1.0.G044504, HL.SW.v1.0.G020366, HL.SW.v1.0.G003198, HL.SW.v1.0.G032229, HL.SW.v1.0.G018220, HL.SW.v1.0.G001270, HL.SW.v1.0.G026458, HL.SW.v1.0.G025807, HL.SW.v1.0.G032985, HL.SW.v1.0.G024471, HL.SW.v1.0.G004780, HL.SW.v1.0.G039399, HL.SW.v1.0.G009855, HL.SW.v1.0.G003236,
HL.SW.v1.0.G038492, HL.SW.v1.0.G004338, HL.SW.v1.0.G004995, HL.SW.v1.0.G014484, HL.SW.v1.0.G040745, HL.SW.v1.0.G039046, HL.SW.v1.0.G037107, HL.SW.v1.0.G003444, HL.SW.v1.0.G042756, HL.SW.v1.0.G034134, HL.SW.v1.0.G007305, HL.SW.v1.0.G037275, HL.SW.v1.0.G031400, HL.SW.v1.0.G030810, HL.SW.v1.0.G028060, HL.SW.v1.0.G025514, HL.SW.v1.0.G044713, HL.SW.v1.0.G018867, HL.SW.v1.0.G010955, HL.SW.v1.0.G030816, HL.SW.v1.0.G009899, HL.SW.v1.0.G002855, HL.SW.v1.0.G029113, HL.SW.v1.0.G028985, HL.SW.v1.0.G015383,
HL.SW.v1.0.G026449, HL.SW.v1.0.G037772, HL.SW.v1.0.G024690, HL.SW.v1.0.G003524, HL.SW.v1.0.G013945, HL.SW.v1.0.G022787, HL.SW.v1.0.G045314, HL.SW.v1.0.G019186, HL.SW.v1.0.G036572, HL.SW.v1.0.G044050, HL.SW.v1.0.G003146, HL.SW.v1.0.G042425, HL.SW.v1.0.G000457, HL.SW.v1.0.G017192, HL.SW.v1.0.G042534, HL.SW.v1.0.G014416, HL.SW.v1.0.G036165, HL.SW.v1.0.G019784, HL.SW.v1.0.G042501, HL.SW.v1.0.G005504, HL.SW.v1.0.G039761, HL.SW.v1.0.G037780, HL.SW.v1.0.G009700, HL.SW.v1.0.G012784, HL.SW.v1.0.G031145,
HL.SW.v1.0.G045617, HL.SW.v1.0.G009907, HL.SW.v1.0.G004280, HL.SW.v1.0.G045004, HL.SW.v1.0.G038048, HL.SW.v1.0.G010464, HL.SW.v1.0.G008283, HL.SW.v1.0.G040921, HL.SW.v1.0.G033949, HL.SW.v1.0.G004896, HL.SW.v1.0.G000261, HL.SW.v1.0.G042494, HL.SW.v1.0.G034390, HL.SW.v1.0.G013555, HL.SW.v1.0.G004980, HL.SW.v1.0.G041392, HL.SW.v1.0.G004063, HL.SW.v1.0.G043490, HL.SW.v1.0.G045449, HL.SW.v1.0.G033250, HL.SW.v1.0.G005825, HL.SW.v1.0.G026957, HL.SW.v1.0.G028410, HL.SW.v1.0.G040916, HL.SW.v1.0.G025300,
HL.SW.v1.0.G027131, HL.SW.v1.0.G013831, HL.SW.v1.0.G043384, HL.SW.v1.0.G018560, HL.SW.v1.0.G039903, HL.SW.v1.0.G019672, HL.SW.v1.0.G025604, HL.SW.v1.0.G028284, HL.SW.v1.0.G028404, HL.SW.v1.0.G008804, HL.SW.v1.0.G036937, HL.SW.v1.0.G026693, HL.SW.v1.0.G012273, HL.SW.v1.0.G009011, HL.SW.v1.0.G022469, HL.SW.v1.0.G045907, HL.SW.v1.0.G010523, HL.SW.v1.0.G033499, HL.SW.v1.0.G046653, HL.SW.v1.0.G031639, HL.SW.v1.0.G025443, HL.SW.v1.0.G045187, HL.SW.v1.0.G026847, HL.SW.v1.0.G015584, HL.SW.v1.0.G000972,
HL.SW.v1.0.G020488, HL.SW.v1.0.G015671, HL.SW.v1.0.G014473, HL.SW.v1.0.G032610, HL.SW.v1.0.G016678, HL.SW.v1.0.G031511, HL.SW.v1.0.G012031, HL.SW.v1.0.G028686, HL.SW.v1.0.G032067, HL.SW.v1.0.G035505, HL.SW.v1.0.G023349, HL.SW.v1.0.G029746, HL.SW.v1.0.G027494, HL.SW.v1.0.G032118, HL.SW.v1.0.G030309, HL.SW.v1.0.G012754, HL.SW.v1.0.G039196, HL.SW.v1.0.G000945, HL.SW.v1.0.G032783, HL.SW.v1.0.G026370, HL.SW.v1.0.G013643, HL.SW.v1.0.G020081, HL.SW.v1.0.G040664, HL.SW.v1.0.G034128, HL.SW.v1.0.G034325,
HL.SW.v1.0.G026983, HL.SW.v1.0.G040818, HL.SW.v1.0.G040817, HL.SW.v1.0.G042613, HL.SW.v1.0.G029747, HL.SW.v1.0.G002968, HL.SW.v1.0.G029888, HL.SW.v1.0.G044839, HL.SW.v1.0.G038412, HL.SW.v1.0.G027659, HL.SW.v1.0.G017153, HL.SW.v1.0.G001456, HL.SW.v1.0.G043881, HL.SW.v1.0.G014372, HL.SW.v1.0.G029132, HL.SW.v1.0.G034748, HL.SW.v1.0.G000137, HL.SW.v1.0.G027108, HL.SW.v1.0.G004151, HL.SW.v1.0.G033340, HL.SW.v1.0.G004741, HL.SW.v1.0.G003287, HL.SW.v1.0.G029803, HL.SW.v1.0.G030039, HL.SW.v1.0.G011826,
HL.SW.v1.0.G010303, HL.SW.v1.0.G009471, HL.SW.v1.0.G019012, HL.SW.v1.0.G040185, HL.SW.v1.0.G003772, HL.SW.v1.0.G003412, HL.SW.v1.0.G037997, HL.SW.v1.0.G038555, HL.SW.v1.0.G033323, HL.SW.v1.0.G021703, HL.SW.v1.0.G037096, HL.SW.v1.0.G037319, HL.SW.v1.0.G019466, HL.SW.v1.0.G028497, HL.SW.v1.0.G036759, HL.SW.v1.0.G036271, HL.SW.v1.0.G046169, HL.SW.v1.0.G011629, HL.SW.v1.0.G044710, HL.SW.v1.0.G014059, HL.SW.v1.0.G030020, HL.SW.v1.0.G006391, HL.SW.v1.0.G009501, HL.SW.v1.0.G033215, HL.SW.v1.0.G008944,
HL.SW.v1.0.G002661, HL.SW.v1.0.G006527, HL.SW.v1.0.G040661, HL.SW.v1.0.G033817, HL.SW.v1.0.G029231, HL.SW.v1.0.G000284, HL.SW.v1.0.G013936, HL.SW.v1.0.G008800, HL.SW.v1.0.G013630, HL.SW.v1.0.G009085, HL.SW.v1.0.G010934, HL.SW.v1.0.G011932, HL.SW.v1.0.G014111, HL.SW.v1.0.G038544, HL.SW.v1.0.G030887, HL.SW.v1.0.G038179, HL.SW.v1.0.G036610, HL.SW.v1.0.G041319, HL.SW.v1.0.G045042, HL.SW.v1.0.G014913, HL.SW.v1.0.G024086, HL.SW.v1.0.G007656, HL.SW.v1.0.G028606, HL.SW.v1.0.G000726, HL.SW.v1.0.G000096,
HL.SW.v1.0.G040296, HL.SW.v1.0.G006684, HL.SW.v1.0.G025717, HL.SW.v1.0.G043530, HL.SW.v1.0.G033479, HL.SW.v1.0.G005593, HL.SW.v1.0.G041714, HL.SW.v1.0.G033254, HL.SW.v1.0.G035054, HL.SW.v1.0.G038368, HL.SW.v1.0.G029306, HL.SW.v1.0.G045830, HL.SW.v1.0.G010625, HL.SW.v1.0.G020920, HL.SW.v1.0.G001407, HL.SW.v1.0.G009968, HL.SW.v1.0.G046218, HL.SW.v1.0.G003995, HL.SW.v1.0.G009949, HL.SW.v1.0.G024476, HL.SW.v1.0.G010023, HL.SW.v1.0.G005108, HL.SW.v1.0.G002429, HL.SW.v1.0.G009029, HL.SW.v1.0.G036410,
HL.SW.v1.0.G011445, HL.SW.v1.0.G008823, HL.SW.v1.0.G031015, HL.SW.v1.0.G040528, HL.SW.v1.0.G032572, HL.SW.v1.0.G017505, HL.SW.v1.0.G034333, HL.SW.v1.0.G015147, HL.SW.v1.0.G033375, HL.SW.v1.0.G002669, HL.SW.v1.0.G029095, HL.SW.v1.0.G038095, HL.SW.v1.0.G008897, HL.SW.v1.0.G015579, HL.SW.v1.0.G018911, HL.SW.v1.0.G032645, HL.SW.v1.0.G019490, HL.SW.v1.0.G042644, HL.SW.v1.0.G038983, HL.SW.v1.0.G027553, HL.SW.v1.0.G021396, HL.SW.v1.0.G017561, HL.SW.v1.0.G021544, HL.SW.v1.0.G009362, HL.SW.v1.0.G023454,
HL.SW.v1.0.G008400, HL.SW.v1.0.G029358, HL.SW.v1.0.G034615, HL.SW.v1.0.G031900, HL.SW.v1.0.G011237, HL.SW.v1.0.G007607, HL.SW.v1.0.G017195, HL.SW.v1.0.G004630, HL.SW.v1.0.G031694, HL.SW.v1.0.G042279, HL.SW.v1.0.G001901, HL.SW.v1.0.G046173, HL.SW.v1.0.G044579, HL.SW.v1.0.G012781, HL.SW.v1.0.G010653, HL.SW.v1.0.G019249, HL.SW.v1.0.G045712, HL.SW.v1.0.G045385, HL.SW.v1.0.G040061, HL.SW.v1.0.G033721, HL.SW.v1.0.G010134, HL.SW.v1.0.G010080, HL.SW.v1.0.G021890, HL.SW.v1.0.G025621, HL.SW.v1.0.G016354,
HL.SW.v1.0.G038753, HL.SW.v1.0.G020426, HL.SW.v1.0.G022378, HL.SW.v1.0.G004833, HL.SW.v1.0.G009619, HL.SW.v1.0.G001708, HL.SW.v1.0.G035248, HL.SW.v1.0.G045556, HL.SW.v1.0.G022723, HL.SW.v1.0.G004185, HL.SW.v1.0.G023941, HL.SW.v1.0.G040755, HL.SW.v1.0.G017557, HL.SW.v1.0.G013408, HL.SW.v1.0.G031224, HL.SW.v1.0.G025792, HL.SW.v1.0.G002635, HL.SW.v1.0.G032855, HL.SW.v1.0.G006360, HL.SW.v1.0.G007378, HL.SW.v1.0.G040562, HL.SW.v1.0.G005424, HL.SW.v1.0.G044984, HL.SW.v1.0.G002231, HL.SW.v1.0.G008960,
HL.SW.v1.0.G028635, HL.SW.v1.0.G010769, HL.SW.v1.0.G031255, HL.SW.v1.0.G016556, HL.SW.v1.0.G031802, HL.SW.v1.0.G005594, HL.SW.v1.0.G044163, HL.SW.v1.0.G012903, HL.SW.v1.0.G027392, HL.SW.v1.0.G004885, HL.SW.v1.0.G032469, HL.SW.v1.0.G046520, HL.SW.v1.0.G020189, HL.SW.v1.0.G000959, HL.SW.v1.0.G012451, HL.SW.v1.0.G034269, HL.SW.v1.0.G030222, HL.SW.v1.0.G027949, HL.SW.v1.0.G017044, HL.SW.v1.0.G013775, HL.SW.v1.0.G005805, HL.SW.v1.0.G042384, HL.SW.v1.0.G021754, HL.SW.v1.0.G033992, HL.SW.v1.0.G010785,
HL.SW.v1.0.G042661, HL.SW.v1.0.G020801, HL.SW.v1.0.G034227, HL.SW.v1.0.G037390, HL.SW.v1.0.G026917, HL.SW.v1.0.G025166, HL.SW.v1.0.G015190, HL.SW.v1.0.G038828, HL.SW.v1.0.G044944, HL.SW.v1.0.G009511, HL.SW.v1.0.G041719, HL.SW.v1.0.G034360, HL.SW.v1.0.G033536, HL.SW.v1.0.G006650, HL.SW.v1.0.G042299, HL.SW.v1.0.G001155, HL.SW.v1.0.G005460, HL.SW.v1.0.G029238, HL.SW.v1.0.G018525, HL.SW.v1.0.G041713, HL.SW.v1.0.G036728, HL.SW.v1.0.G042639, HL.SW.v1.0.G032931, HL.SW.v1.0.G041006, HL.SW.v1.0.G007408,
HL.SW.v1.0.G009963, HL.SW.v1.0.G006847, HL.SW.v1.0.G036974, HL.SW.v1.0.G025915, HL.SW.v1.0.G028463, HL.SW.v1.0.G005966, HL.SW.v1.0.G025874, HL.SW.v1.0.G036231, HL.SW.v1.0.G020250, HL.SW.v1.0.G043700, HL.SW.v1.0.G032092, HL.SW.v1.0.G008022, HL.SW.v1.0.G040573, HL.SW.v1.0.G011103, HL.SW.v1.0.G012026, HL.SW.v1.0.G046585, HL.SW.v1.0.G020579, HL.SW.v1.0.G037484, HL.SW.v1.0.G041936, HL.SW.v1.0.G023119, HL.SW.v1.0.G015470, HL.SW.v1.0.G043137, HL.SW.v1.0.G012678, HL.SW.v1.0.G029732, HL.SW.v1.0.G032759,
HL.SW.v1.0.G020963, HL.SW.v1.0.G010301, HL.SW.v1.0.G031716, HL.SW.v1.0.G036901, HL.SW.v1.0.G014954, HL.SW.v1.0.G027905, HL.SW.v1.0.G021374, HL.SW.v1.0.G036288, HL.SW.v1.0.G026880, HL.SW.v1.0.G036396, HL.SW.v1.0.G038395, HL.SW.v1.0.G037099, HL.SW.v1.0.G041436, HL.SW.v1.0.G045220, HL.SW.v1.0.G035159, HL.SW.v1.0.G012300, HL.SW.v1.0.G036703, HL.SW.v1.0.G028202, HL.SW.v1.0.G020721, HL.SW.v1.0.G036541, HL.SW.v1.0.G026119, HL.SW.v1.0.G017507, HL.SW.v1.0.G027908, HL.SW.v1.0.G001090, HL.SW.v1.0.G042239,
HL.SW.v1.0.G013987, HL.SW.v1.0.G045547, HL.SW.v1.0.G025687, HL.SW.v1.0.G021958, HL.SW.v1.0.G013652, HL.SW.v1.0.G045925, HL.SW.v1.0.G032192, HL.SW.v1.0.G037316, HL.SW.v1.0.G045007, HL.SW.v1.0.G009547, HL.SW.v1.0.G027906, HL.SW.v1.0.G046029, HL.SW.v1.0.G033251, HL.SW.v1.0.G026839, HL.SW.v1.0.G013648, HL.SW.v1.0.G036614, HL.SW.v1.0.G014779, HL.SW.v1.0.G006795, HL.SW.v1.0.G023648, HL.SW.v1.0.G000433, HL.SW.v1.0.G042833, HL.SW.v1.0.G033176, HL.SW.v1.0.G037055, HL.SW.v1.0.G017324, HL.SW.v1.0.G041388,
HL.SW.v1.0.G040645, HL.SW.v1.0.G005279, HL.SW.v1.0.G033241, HL.SW.v1.0.G039043, HL.SW.v1.0.G024399, HL.SW.v1.0.G042185, HL.SW.v1.0.G034589, HL.SW.v1.0.G036349, HL.SW.v1.0.G031229, HL.SW.v1.0.G037005, HL.SW.v1.0.G022315, HL.SW.v1.0.G025516, HL.SW.v1.0.G034565, HL.SW.v1.0.G046413, HL.SW.v1.0.G030047, HL.SW.v1.0.G025640, HL.SW.v1.0.G040351, HL.SW.v1.0.G016577, HL.SW.v1.0.G008445, HL.SW.v1.0.G017854, HL.SW.v1.0.G011554, HL.SW.v1.0.G000678, HL.SW.v1.0.G009720, HL.SW.v1.0.G020789, HL.SW.v1.0.G036303,
HL.SW.v1.0.G007524, HL.SW.v1.0.G005611, HL.SW.v1.0.G006760, HL.SW.v1.0.G003339, HL.SW.v1.0.G041687, HL.SW.v1.0.G029756, HL.SW.v1.0.G015956, HL.SW.v1.0.G008168, HL.SW.v1.0.G017483, HL.SW.v1.0.G027476, HL.SW.v1.0.G022719, HL.SW.v1.0.G034791, HL.SW.v1.0.G017245, HL.SW.v1.0.G042540, HL.SW.v1.0.G022116, HL.SW.v1.0.G016684, HL.SW.v1.0.G022793, HL.SW.v1.0.G018275, HL.SW.v1.0.G015468, HL.SW.v1.0.G001884, HL.SW.v1.0.G031994, HL.SW.v1.0.G015507, HL.SW.v1.0.G009448, HL.SW.v1.0.G029325, HL.SW.v1.0.G018979,
HL.SW.v1.0.G014064, HL.SW.v1.0.G007720, HL.SW.v1.0.G009030, HL.SW.v1.0.G033057, HL.SW.v1.0.G022541, HL.SW.v1.0.G001454, HL.SW.v1.0.G009959, HL.SW.v1.0.G007612

Regulon: HL.SW.v1.0.G006095 targets
